Mycolic acid biosynthesis in Promicromonospora sukumoe

Class: Lipid metabolism. Proteins placed by automatic annotation (unreviewed entries).

Member: enoyl-[acyl-carrier-protein] reductase (NADH) (EC 1.3.1.9). Genes: FHX71_001333 (A0A7W3J6W9)
  a 2,3-saturated acyl-[ACP] + NAD(+) = a (2E)-enoyl-[ACP] + NADH + H(+) [RHEA:10240]
